O-Antigen nucleotide sugar biosynthesis - Bufo bufo (common toad)
KEGG pathway bbuf00541
Organism: Bufo bufo (common toad) (Eukaryotes > Animals > Amphibians > Anura)
Projected from a reference pathway through KEGG orthologs, so not all of it need apply to this organism.
Class: Metabolism > Glycan biosynthesis and metabolism

CMP-Neu5Ac/Neu5Gc biosynthesis, animals, UDP-GlcNAc => CMP-Neu5Ac => CMP-Neu5Gc (module M00955, complete in this genome)
Step 1: UDP-N-acetyl-alpha-D-glucosamine => N-Acetyl-D-mannosamine. UDP-N-acetyl-alpha-D-glucosamine + H2O <=> N-Acetyl-D-mannosamine + UDP (R00414, EC 3.2.1.183). Catalysed by bifunctional UDP-N-acetylglucosamine 2-epimerase / N-acetylmannosamine kinase: GNE (120989336).
Step 2: N-Acetyl-D-mannosamine => N-Acetyl-D-mannosamine 6-phosphate. ATP + N-Acetyl-D-mannosamine <=> ADP + N-Acetyl-D-mannosamine 6-phosphate (R02705, EC 2.7.1.60). Catalysed by bifunctional UDP-N-acetylglucosamine 2-epimerase / N-acetylmannosamine kinase: GNE.
Step 3: N-Acetyl-D-mannosamine 6-phosphate <=> N-Acetylneuraminate 9-phosphate. N-Acetylneuraminate 9-phosphate + Orthophosphate <=> N-Acetyl-D-mannosamine 6-phosphate + Phosphoenolpyruvate + H2O (R04435, EC 2.5.1.56, 2.5.1.57). Catalysed by sialic acid synthase: NANS (120989333).
Step 4: N-Acetylneuraminate 9-phosphate => N-Acetylneuraminate. N-Acetylneuraminate 9-phosphate + H2O <=> N-Acetylneuraminate + Orthophosphate (R01805, EC 3.1.3.29). Catalysed by N-acylneuraminate-9-phosphatase: NANP (120997348).
Step 5: N-Acetylneuraminate <=> CMP-N-acetylneuraminate. CTP + N-Acetylneuraminate <=> Diphosphate + CMP-N-acetylneuraminate (R01117, EC 2.7.7.43). Catalysed by N-acylneuraminate/3-deoxy-D-glycero-D-galacto-nononate cytidylyltransferase: CMAS (121005137).
Step 6: CMP-N-acetylneuraminate => CMP-N-glycoloylneuraminate. CMP-N-acetylneuraminate + 2 Ferrocytochrome b5 + Oxygen + 2 H+ <=> CMP-N-glycoloylneuraminate + 2 Ferricytochrome b5 + H2O (R01115, EC 1.14.18.2). Catalysed by CMP-N-acetylneuraminate monooxygenase: 121002189, 121002190.

GDP-L-Fuc biosynthesis, GDP-Man => GDP-L-Fuc (module M01016, complete in this genome)
Step 1: GDP-mannose => GDP-4-dehydro-6-deoxy-D-mannose. GDP-mannose <=> GDP-4-dehydro-6-deoxy-D-mannose + H2O (R00888, EC 4.2.1.47). Catalysed by GDPmannose 4,6-dehydratase: GMDS (121001677).
Step 2: GDP-4-dehydro-6-deoxy-D-mannose => GDP-L-fucose. GDP-L-fucose + NADP+ <=> GDP-4-dehydro-6-deoxy-D-mannose + NADPH + H+ (R05692, EC 1.1.1.271). Catalysed by GDP-L-fucose synthase: GFUS (121001849).

Further reactions
* UDP-glucose => UDP-glucuronate. UDP-glucose + H2O + 2 NAD+ <=> UDP-glucuronate + 2 NADH + 2 H+ (R00286, EC 1.1.1.22). Catalysed by UDPglucose 6-dehydrogenase: UGDH (120990263).
* dTDP-glucose => dTDP-4-oxo-6-deoxy-D-glucose. dTDP-glucose <=> dTDP-4-oxo-6-deoxy-D-glucose + H2O (R06513, EC 4.2.1.46). Catalysed by dTDP-glucose 4,6-dehydratase: TGDS (120995856).
* D-Mannose 6-phosphate => 3-Deoxy-D-glycero-D-galacto-non-2-ulopyranosonate 9-phosphate. Phosphoenolpyruvate + D-Mannose 6-phosphate + H2O <=> 3-Deoxy-D-glycero-D-galacto-non-2-ulopyranosonate 9-phosphate + Orthophosphate (R11439, EC 2.5.1.132). Catalysed by sialic acid synthase: NANS.
* 3-Deoxy-D-glycero-D-galacto-non-2-ulopyranosonate => CMP-3-deoxy-D-glycero-D-galacto-non-2-ulopyranosonate. CTP + 3-Deoxy-D-glycero-D-galacto-non-2-ulopyranosonate <=> Diphosphate + CMP-3-deoxy-D-glycero-D-galacto-non-2-ulopyranosonate (R11441, EC 2.7.7.92). Catalysed by N-acylneuraminate/3-deoxy-D-glycero-D-galacto-nononate cytidylyltransferase: CMAS.
* D-Mannose 1-phosphate <=> GDP-mannose. GTP + D-Mannose 1-phosphate <=> Diphosphate + GDP-mannose (R00885, EC 2.7.7.13). Catalysed by mannose-1-phosphate guanylyltransferase: GMPPB (120978767), GMPPA (121008179).
* Ferrocytochrome b5 + N-Acetylneuraminate => Ferricytochrome b5 + N-Glycoloyl-neuraminate. N-Acetylneuraminate + 2 Ferrocytochrome b5 + Oxygen + 2 H+ <=> N-Glycoloyl-neuraminate + 2 Ferricytochrome b5 + H2O (R01803, EC 1.14.18.2). Catalysed by CMP-N-acetylneuraminate monooxygenase: 121002189, 121002190.
* N-Glycoloyl-neuraminate <=> CMP-N-glycoloylneuraminate. CTP + N-Glycoloyl-neuraminate <=> Diphosphate + CMP-N-glycoloylneuraminate (R04215, EC 2.7.7.43). Catalysed by N-acylneuraminate/3-deoxy-D-glycero-D-galacto-nononate cytidylyltransferase: CMAS.
* Ferricytochrome b5 => Ferrocytochrome b5. NADH + 2 Ferricytochrome b5 <=> NAD+ + 2 Ferrocytochrome b5 + H+ (R00100, EC 1.6.2.2). Catalysed by cytochrome-b5 reductase: CYB5R5 (120979235), 120980260, 120993757, 120998159, 121003988.
* N-Acetylneuraminate => N-Acetyl-D-mannosamine. N-Acetylneuraminate <=> N-Acetyl-D-mannosamine + Pyruvate (R01811, EC 4.1.3.3). Catalysed by N-acetylneuraminate lyase: NPL (120978587).
* D-Glucose 1-phosphate <=> UDP-glucose. UTP + D-Glucose 1-phosphate <=> Diphosphate + UDP-glucose (R00289, EC 2.7.7.9). Catalysed by UTP--glucose-1-phosphate uridylyltransferase: UGP2 (120999257).
* N-Acetyl-alpha-D-glucosamine 1-phosphate => UDP-N-acetyl-alpha-D-glucosamine. UTP + N-Acetyl-alpha-D-glucosamine 1-phosphate <=> Diphosphate + UDP-N-acetyl-alpha-D-glucosamine (R00416, EC 2.7.7.23). Catalysed by UDP-N-acetylglucosamine/UDP-N-acetylgalactosamine diphosphorylase: UAP1L1 (120977845), UAP1 (120978920).

Modules complete in this genome
* CMP-Neu5Ac/Neu5Gc biosynthesis, animals, UDP-GlcNAc => CMP-Neu5Ac => CMP-Neu5Gc (M00955)
* GDP-L-Fuc biosynthesis, GDP-Man => GDP-L-Fuc (M01016)
